beta-Lactam resistance - Berkelbacteria bacterium GW2011_GWE1_39_12
KEGG pathway bbgw01501
Organism: Berkelbacteria bacterium GW2011_GWE1_39_12 (Prokaryotes > Bacteria > Bacteria incertae sedis > Bacteria candidate phyla)
Projected from a reference pathway through KEGG orthologs, so not all of it need apply to this organism.
Class: Human Diseases > Drug resistance: antimicrobial

Interactions and regulation (reference wiring, genes placed by orthology)
- beta-Lactam antibiotics inhibits UT28_C0001G0107 [mrcA] and UT28_C0001G0694 [mrdA].

Genes
- UT28_C0001G0107: 1A family penicillin-binding protein [K05366; EC 2.4.99.28, 3.4.16.4]
- UT28_C0001G0694: penicillin-binding protein 2, penicillin-binding protein 2 [K05515; EC 3.4.16.4]
